Organism: Gilliamella apis. Proteins placed by automatic annotation (unreviewed entries).

Sub-pathway: D-ribose 5-phosphate from beta-D-ribopyranose
Step 1 of 2: D-ribose pyranase (EC 5.4.99.62). Genes: rbsD (DKK78_08755, A0A2V4E8L3)
  beta-D-ribopyranose = beta-D-ribofuranose [RHEA:25432]
Step 2 of 2: ribokinase (EC 2.7.1.15). Genes: rbsK (DKK78_02020, A0A2V4DST5), rbsK (DKK78_08735, A0A2V4DTU9)
  D-ribose + ATP = D-ribose 5-phosphate + ADP + H(+) [RHEA:13697]

Pathway: D-ribose degradation (carbohydrate metabolism) in Gilliamella apis.
